Flavobacterium_frigidarium_S25_bc21__testmultiplegenomes.RAST.fbamodel (TheMEMOLab/SalmonMicrobialGenomeAtlas_SMGA): Glutathione metabolism
Organism: Flavobacterium frigidarium
3 reactions and 6 genes.
The model file names no subsystems; reactions are grouped by the subsystem or pathway that their identifiers have in BiGG, VMH, KEGG or MetaCyc, so a group may be only a fragment of its pathway.

- H2O2 + 2 GSH → 2 H2O + Oxidized glutathione in the cytosol_0. Glutathione:hydrogen-peroxide oxidoreductase (EC 1.11.1.9), encoded by Flavobacterium_frigidarium_S25_bc21__testmultiplegenomes.RAST.CDS.3081.
- H2O + GSH ⇌ L-Glutamate + Cys-Gly in the cytosol_0. glutathione gamma glutamylaminopeptidase (EC 2.3.2.2, 3.4.19.13), encoded by Flavobacterium_frigidarium_S25_bc21__testmultiplegenomes.RAST.CDS.97.
- H2O + Cys-Gly ⇌ Glycine + L-Cysteine in the cytosol_0. L cysteinylglycine dipeptidase (EC 3.4.11.1, 3.4.11.2, 3.4.11.23), encoded by (Flavobacterium_frigidarium_S25_bc21__testmultiplegenomes.RAST.CDS.2360 or Flavobacterium_frigidarium_S25_bc21__testmultiplegenomes.RAST.CDS.2246) or Flavobacterium_frigidarium_S25_bc21__testmultiplegenomes.RAST.CDS.1434 or Flavobacterium_frigidarium_S25_bc21__testmultiplegenomes.RAST.CDS.31.

Genes: Flavobacterium_frigidarium_S25_bc21__testmultiplegenomes.RAST.CDS.2360, Flavobacterium_frigidarium_S25_bc21__testmultiplegenomes.RAST.CDS.2246, Flavobacterium_frigidarium_S25_bc21__testmultiplegenomes.RAST.CDS.1434, Flavobacterium_frigidarium_S25_bc21__testmultiplegenomes.RAST.CDS.31, Flavobacterium_frigidarium_S25_bc21__testmultiplegenomes.RAST.CDS.3081, Flavobacterium_frigidarium_S25_bc21__testmultiplegenomes.RAST.CDS.97